L-histidine biosynthesis in Nonomuraea pusilla

Class: Amino-acid biosynthesis. Proteins placed by automatic annotation (unreviewed entries).

Sub-pathway: L-histidine from 5-phospho-alpha-D-ribose 1-diphosphate
Step 1 of 9: ATP phosphoribosyltransferase (EC 2.4.2.17). Genes: hisG (SAMN05660976_03896, A0A1H7UNV6)
  1-(5-phospho-beta-D-ribosyl)-ATP + diphosphate = 5-phospho-alpha-D-ribose 1-diphosphate + ATP [RHEA:18473]
Step 2 of 9: phosphoribosyl-ATP diphosphatase (EC 3.6.1.31). Genes: hisE (SAMN05660976_03897, A0A1H7UQL9)
  1-(5-phospho-beta-D-ribosyl)-ATP + H2O = 1-(5-phospho-beta-D-ribosyl)-5'-AMP + diphosphate + H(+) [RHEA:22828]
Step 3 of 9: phosphoribosyl-AMP cyclohydrolase (EC 3.5.4.19); phosphoribosyl-ATP diphosphatase (EC 3.6.1.31). Genes: hisI (SAMN05660976_02176, A0A1H7NWU8)
  1-(5-phospho-beta-D-ribosyl)-5'-AMP + H2O = 1-(5-phospho-beta-D-ribosyl)-5-[(5-phospho-beta-D-ribosylamino)methylideneamino]imidazole-4-carboxamide [RHEA:20049]
  1-(5-phospho-beta-D-ribosyl)-ATP + H2O = 1-(5-phospho-beta-D-ribosyl)-5'-AMP + diphosphate + H(+) [RHEA:22828]
Step 4 of 9: 1-(5-phosphoribosyl)-5-[(5-phosphoribosylamino)methylideneamino]imidazole-4-carboxamide isomerase (EC 5.3.1.16). Genes: hisA (SAMN05660976_02165, A0A1H7NTW5)
  1-(5-phospho-beta-D-ribosyl)-5-[(5-phospho-beta-D-ribosylamino)methylideneamino]imidazole-4-carboxamide = 5-[(5-phospho-1-deoxy-D-ribulos-1-ylimino)methylamino]-1-(5-phospho-beta-D-ribosyl)imidazole-4-carboxamide [RHEA:15469]
Step 5 of 9: imidazole glycerol-phosphate synthase (EC 4.3.2.10). Genes: hisF (SAMN05660976_02167, A0A1H7NU39)
  5-[(5-phospho-1-deoxy-D-ribulos-1-ylimino)methylamino]-1-(5-phospho-beta-D-ribosyl)imidazole-4-carboxamide + L-glutamine = D-erythro-1-(imidazol-4-yl)glycerol 3-phosphate + 5-amino-1-(5-phospho-beta-D-ribosyl)imidazole-4-carboxamide + L-glutamate + H(+) [RHEA:24793]
Step 5 of 9: imidazole glycerol-phosphate synthase (EC 4.3.2.10); glutaminase (EC 3.5.1.2). Genes: hisH (SAMN05660976_02163, A0A1H7NU48)
  5-[(5-phospho-1-deoxy-D-ribulos-1-ylimino)methylamino]-1-(5-phospho-beta-D-ribosyl)imidazole-4-carboxamide + L-glutamine = D-erythro-1-(imidazol-4-yl)glycerol 3-phosphate + 5-amino-1-(5-phospho-beta-D-ribosyl)imidazole-4-carboxamide + L-glutamate + H(+) [RHEA:24793]
  L-glutamine + H2O = L-glutamate + NH4(+) [RHEA:15889]
Step 6 of 9: imidazoleglycerol-phosphate dehydratase (EC 4.2.1.19). Genes: hisB (SAMN05660976_02161, A0A1H7NTX5)
  D-erythro-1-(imidazol-4-yl)glycerol 3-phosphate = 3-(imidazol-4-yl)-2-oxopropyl phosphate + H2O [RHEA:11040]
Step 7 of 9: histidinol-phosphate transaminase (EC 2.6.1.9). Genes: hisC (SAMN05660976_02160, A0A1H7NT16)
  L-histidinol phosphate + 2-oxoglutarate = 3-(imidazol-4-yl)-2-oxopropyl phosphate + L-glutamate [RHEA:23744]
Step 8 of 9: histidinol-phosphatase (EC 3.1.3.15). Genes: SAMN05660976_06148 (A0A1H8BNQ4)
  L-histidinol phosphate + H2O = L-histidinol + phosphate [RHEA:14465]
Step 9 of 9: histidinol dehydrogenase (EC 1.1.1.23). Genes: hisD (SAMN05660976_02159, A0A1H7NT54)
  L-histidinol + 2 NAD(+) + H2O = L-histidine + 2 NADH + 3 H(+) [RHEA:20641]
